MAPK signaling pathway - plant - Lolium rigidum (rigid ryegrass)
KEGG pathway lrd04016
Organism: Lolium rigidum (rigid ryegrass) (Eukaryotes > Plants > Monocots > Grass family)
The steps and any description are KEGG's general ones. This genome's genes are matched to them by orthology.
Class: Environmental Information Processing > Signal transduction

Mitogen-activated protein kinase (MAPK) cascades, the evolutionarily conserved signaling modules in all eukaryotes, serve in transducing extracellular signals to the nucleus or cytoplasm for appropriate cellular responses, including cell division, differentiation, programmed cell death, and adaption to various stresses. In plant, several cascades are triggered by different biotic and abiotic stress stimuli such as pathogen infection, wounding, low temperature, drought, osmotic shock, high salinity, and reactive oxygen species. MAPK pathways also play pivotal roles in processes such as hormonal and developmental signaling. Multiple functional pathways initiated from distinct receptors often share the same kinase components while maintaining their signaling specificity. In contrast to those of animals and fungi, all the plant MAPK genes that have been reported belong to extracellular signal-regulated kinase (ERK) subfamily.

## Interactions and regulation (reference wiring, genes placed by orthology)
124671345 [FLS2]/124674574 [FLS2] indirectly activates 124697190 [MEKK1] group (124697190 [MEKK1], 124701936 [MEKK1], 124701994 [MEKK1], 124704017 [MEKK1]).
124697190 [MEKK1] group activates 124684863 [MKK2]/124685053 [MKK2] by phosphorylation.
124684863 [MKK2]/124685053 [MKK2] activates 124687346 [MPK4] by phosphorylation.
124687346 [MPK4] activates 124656915 [MKS1] group (124656915 [MKS1], 124671656 [MKS1], 124678862 [MKS1], 124679219 [MKS1], 124687239 [MKS1]) by phosphorylation.
124656915 [MKS1] group activates 124649888 [WRKY33] group (124649888 [WRKY33], 124649912 [WRKY33], 124665739 [WRKY33], 124667264 [WRKY33], 124707671 [WRKY33]).
The complex of 124697190 [MEKK1] group + 124671345 [FLS2]/124674574 [FLS2] indirectly activates 124697190 [MEKK1] group.
124670790 [MKK4_5]/124688636 [MKK4_5]/124693320 [MKK4_5] activates 124697190 [MEKK1] group and 124702276 [MPK3] group (124702276 [MPK3], 124683166 [MPK6], 124685069 [MPK6], 124685076 [MPK6]) by phosphorylation.
124702276 [MPK3] group activates 124654064 [VIP1]/124703349 [VIP1] and 124675586 [ACS1_2_6] by phosphorylation.
124702276 [MPK3] group indirectly activates 124648174 [WRKY22] group (124648174 [WRKY22], 124648175 [WRKY22], 124656402 [WRKY22], 124660122 [WRKY22], 124667044 [WRKY22], 124678699 [WRKY22], 124687031 [WRKY22], 124706683 [WRKY22]).
124654064 [VIP1]/124703349 [VIP1] induces expression of 124668635 [PR1] group (124668635 [PR1], 124676390 [PR1], 124676613 [PR1], 124676671 [PR1], 124676674 [PR1], 124677832 [PR1], 124682772 [PR1], 124688844 [PR1], 124688846 [PR1], 124688848 [PR1], 124688849 [PR1], 124688850 [PR1], 124705440 [PR1], 124705560 [PR1], 124705630 [PR1], 124705682 [PR1], 124705806 [PR1], 124705808 [PR1], 124705838 [PR1], 124705899 [PR1], 124705915 [PR1], 124706137 [PR1], 124706456 [PR1], 124706457 [PR1], 124706807 [PR1], 124706808 [PR1], 124706978 [PR1], 124707140 [PR1]).
124676928 [OXI1]/124676969 [OXI1] indirectly activates 124648080 [ndk] group (124648080 [ndk], 124652387 [ndk], 124654352 [ndk], 124670324 [ndk], 124708896 [ndk]), 124702276 [MPK3] group and 124658327 [ANP1].
124658327 [ANP1] activates 124670790 [MKK4_5]/124688636 [MKK4_5]/124693320 [MKK4_5] by phosphorylation.
124648080 [ndk] group activates 124702276 [MPK3] group by phosphorylation.
124667117 [TMEM222]/124700846 [TMEM222] activates 124646499 [ETR] group (124646499 [ETR], 124652428 [ETR], 124652579 [ETR], 124679492 [ETR], 124688193 [ETR], 124688479 [ETR], 124688547 [ETR], 124690110 [ETR], 124691076 [ETR], 124703974 [ETR], 124704032 [ETR], 124707912 [ETR]).
124646499 [ETR] group activates 124657629 [CTR1]/124687212 [CTR1].
124657629 [CTR1]/124687212 [CTR1] indirectly inhibits 124651106 [EIN2]/124651789 [EIN2].
124657629 [CTR1]/124687212 [CTR1] inhibits 124696330 [MKK9] group (124696330 [MKK9], 124696791 [MKK9], 124696985 [MKK9], 124697236 [MKK9], 124697237 [MKK9]) by phosphorylation.
124696330 [MKK9] group activates 124702276 [MPK3] group by phosphorylation.
124702276 [MPK3] group activates 124652627 [EIN3] group (124652627 [EIN3], 124670515 [EIN3], 124670548 [EIN3], 124673244 [EIN3], 124677716 [EIN3], 124680368 [EIN3], 124686508 [EIN3], 124690436 [EIN3], 124690452 [EIN3], 124690454 [EIN3], 124693382 [EIN3]) by phosphorylation.
124652627 [EIN3] group induces expression of 124646805 [ERF1] group (124646805 [ERF1], 124650958 [ERF1], 124651329 [ERF1], 124658868 [ERF1], 124659001 [ERF1], 124660203 [ERF1], 124667405 [ERF1], 124669499 [ERF1], 124669593 [ERF1], 124697770 [ERF1], 124700915 [ERF1], 124705610 [ERF1]).
124646805 [ERF1] group induces expression of 124661672 [CHIB] group (124661672 [CHIB], 124661691 [CHIB], 124706579 [CHIB], 124706580 [CHIB], 124706609 [CHIB], 124706610 [CHIB], 124708736 [CHIB], 124708737 [CHIB]).
124655298 [MKK3]/124655379 [MKK3]/124680747 [MKK3] activates 124670467 [MPK1_2] group (124670467 [MPK1_2], 124684084 [MPK1_2], 124684194 [MPK1_2], 124691306 [MPK1_2], 124697396 [MPK1_2], 124697967 [MPK1_2], 124701088 [MPK1_2]) by phosphorylation.
124670467 [MPK1_2] group indirectly induces expression of 124668635 [PR1] group.
124655298 [MKK3]/124655379 [MKK3]/124680747 [MKK3] activates 124683166 [MPK6]/124685069 [MPK6]/124685076 [MPK6] by phosphorylation.
124683166 [MPK6]/124685069 [MPK6]/124685076 [MPK6] inhibits 124706335 [MYC2]/124706340 [MYC2] by phosphorylation.
124706335 [MYC2]/124706340 [MYC2] represses expression of 124661672 [CHIB] group.
124704542 [XRN4] indirectly inhibits 124689486 [EBF1_2]/124691955 [EBF1_2]/124695670 [EBF1_2].
124689486 [EBF1_2]/124691955 [EBF1_2]/124695670 [EBF1_2] inhibits 124652627 [EIN3] group by ubiquitination.
124650381 [PYL] group (124650381 [PYL], 124650480 [PYL], 124663025 [PYL], 124665324 [PYL], 124674102 [PYL], 124676714 [PYL], 124683592 [PYL], 124683688 [PYL], 124686885 [PYL], 124692196 [PYL], 124698021 [PYL], 124698128 [PYL], 124707459 [PYL], 124708579 [PYL]) inhibits 124648257 [PP2C] group (124648257 [PP2C], 124648276 [PP2C], 124653804 [PP2C], 124654218 [PP2C], 124660072 [PP2C], 124660292 [PP2C], 124661068 [PP2C], 124664896 [PP2C], 124665594 [PP2C], 124666653 [PP2C], 124681988 [PP2C], 124686010 [PP2C], 124686389 [PP2C], 124687090 [PP2C], 124695255 [PP2C], 124695679 [PP2C], 124698457 [PP2C], 124699743 [PP2C], 124702036 [PP2C], 124706907 [PP2C], 124706909 [PP2C], 124707232 [PP2C]).
124648257 [PP2C] group inhibits 124650196 [SNRK2] group (124650196 [SNRK2], 124655284 [SNRK2], 124665529 [SNRK2], 124666617 [SNRK2], 124669293 [SNRK2], 124670524 [SNRK2], 124676870 [SNRK2], 124683089 [SNRK2], 124692360 [SNRK2], 124692371 [SNRK2], 124702563 [SNRK2], 124702613 [SNRK2], 124703430 [SNRK2], 124703694 [SNRK2], 124704359 [SNRK2], 124704384 [SNRK2], 124706279 [SNRK2], 124707456 [SNRK2]) by dephosphorylation.
124650196 [SNRK2] group indirectly activates 124648355 [MAPKKK17_18]/124648356 [MAPKKK17_18]/124648357 [MAPKKK17_18].
124648355 [MAPKKK17_18]/124648356 [MAPKKK17_18]/124648357 [MAPKKK17_18] activates 124655298 [MKK3]/124655379 [MKK3]/124680747 [MKK3].
124684863 [MKK2]/124685053 [MKK2] activates 124687346 [MPK4] group (124687346 [MPK4], 124683166 [MPK6], 124685069 [MPK6], 124685076 [MPK6]) by phosphorylation.
124652549 [RBOH] group (124652549 [RBOH], 124652577 [RBOH], 124655079 [RBOH], 124659926 [RBOH], 124660290 [RBOH], 124660492 [RBOH], 124677266 [RBOH], 124681944 [RBOH], 124702849 [RBOH], 124706851 [RBOH]) indirectly induces expression of 124676928 [OXI1]/124676969 [OXI1].
124685000 [ER] group (124685000 [ER], 124688585 [ER], 124690846 [ER], 124703274 [ER], 124706782 [ER]) activates 124692435 [YDA]/124693327 [YDA]/124708705 [YDA].
124692435 [YDA]/124693327 [YDA]/124708705 [YDA] activates 124670790 [MKK4_5]/124688636 [MKK4_5]/124693320 [MKK4_5] by phosphorylation.
124702276 [MPK3] group inhibits 124657988 [SPCH]/124690005 [SPCH]/124690009 [SPCH] by phosphorylation.

## Genes
124646499: ethylene receptor [K14509; EC 2.7.13.-]
124646805: ethylene-response factor C3-like [K14516]
124648080: nucleoside-diphosphate kinase [K00940; EC 2.7.4.6]
124648174: WRKY transcription factor 22-like [K13425]
124648175: WRKY transcription factor 22-like [K13425]
124648257: protein phosphatase 2C 51-like [K14497; EC 3.1.3.16]
124648276: protein phosphatase 2C 51-like [K14497; EC 3.1.3.16]
124648355: mitogen-activated protein kinase kinase kinase 17/18 [K20716]
124648356: mitogen-activated protein kinase kinase kinase 17/18 [K20716]
124648357: mitogen-activated protein kinase kinase kinase 17/18 [K20716]
124649888: WRKY transcription factor WRKY24-like isoform X1 [K13424]
124649912: probable WRKY transcription factor 26 [K13424]
124650196: serine/threonine-protein kinase SRK2 [K14498; EC 2.7.11.1]
124650381: abscisic acid receptor PYR/PYL family [K14496]
124650480: abscisic acid receptor PYR/PYL family [K14496]
124650958: ethylene-responsive transcription factor 1B-like [K14516]
124651106: ethylene-insensitive protein 2 [K14513]
124651329: ethylene-responsive transcription factor 1B-like [K14516]
124651789: ethylene-insensitive protein 2 [K14513]
124652387: nucleoside-diphosphate kinase [K00940; EC 2.7.4.6]
124652428: ethylene receptor [K14509; EC 2.7.13.-]
124652533: neo-calmodulin-like [K02183]
124652549: respiratory burst oxidase [K13447; EC 1.6.3.-, 1.11.1.-]
124652577: respiratory burst oxidase [K13447; EC 1.6.3.-, 1.11.1.-]
124652579: ethylene receptor [K14509; EC 2.7.13.-]
124652627: ETHYLENE INSENSITIVE 3-like 3 protein [K14514]
124652698: neo-calmodulin-like [K02183]
124653804: probable protein phosphatase 2C 68 [K14497; EC 3.1.3.16]
124654064: transcription factor VIP1-like [K20557]
124654218: probable protein phosphatase 2C 68 [K14497; EC 3.1.3.16]
124654352: nucleoside-diphosphate kinase [K00940; EC 2.7.4.6]
124655079: respiratory burst oxidase [K13447; EC 1.6.3.-, 1.11.1.-]
124655284: serine/threonine-protein kinase SRK2 [K14498; EC 2.7.11.1]
124655298: mitogen-activated protein kinase kinase 3 [K20607; EC 2.7.12.2]
124655379: mitogen-activated protein kinase kinase 3 [K20607; EC 2.7.12.2]
124656402: WRKY transcription factor 22-like [K13425]
124656915: MAP kinase substrate 1 [K20725]
124657629: serine/threonine-protein kinase CTR1 [K14510; EC 2.7.11.1]
124657988: uncharacterized protein LOC124657988 [K20558]
124658327: mitogen-activated protein kinase kinase kinase ANP1 [K20606; EC 2.7.11.25]
124658868: ethylene-response factor C3-like [K14516]
124659001: ethylene-response factor C3-like [K14516]
124659926: respiratory burst oxidase [K13447; EC 1.6.3.-, 1.11.1.-]
124660072: probable protein phosphatase 2C 9 [K14497; EC 3.1.3.16]
124660122: probable WRKY transcription factor 27 [K13425]
124660203: ethylene-response factor C3-like [K14516]
124660290: respiratory burst oxidase [K13447; EC 1.6.3.-, 1.11.1.-]
124660292: probable protein phosphatase 2C 6 [K14497; EC 3.1.3.16]
124660492: respiratory burst oxidase [K13447; EC 1.6.3.-, 1.11.1.-]
124660644: calmodulin-3-like [K02183]
124661024: calmodulin-3 [K02183]
124661068: protein phosphatase 2C 50-like [K14497; EC 3.1.3.16]
124661672: basic endochitinase B [K20547; EC 3.2.1.14]
124661691: basic endochitinase B [K20547; EC 3.2.1.14]
124663025: abscisic acid receptor PYR/PYL family [K14496]
124663638: calmodulin-3-like [K02183]
124664896: probable protein phosphatase 2C 8 [K14497; EC 3.1.3.16]
124665128: calmodulin-3 [K02183]
124665324: abscisic acid receptor PYR/PYL family [K14496]
124665529: serine/threonine-protein kinase SRK2 [K14498; EC 2.7.11.1]
124665594: probable protein phosphatase 2C 9 [K14497; EC 3.1.3.16]
124665739: WRKY transcription factor WRKY24-like [K13424]
124666617: serine/threonine-protein kinase SRK2 [K14498; EC 2.7.11.1]
124666653: protein phosphatase 2C 50-like [K14497; EC 3.1.3.16]
124667044: probable WRKY transcription factor 27 [K13425]
124667117: transmembrane protein 222 [K20726]
124667264: WRKY transcription factor WRKY24-like [K13424]
124667405: ethylene-response factor C3-like [K14516]
124668635: pathogenesis-related protein 1 [K13449]
124669224: P-type Cu+ transporter [K17686; EC 7.2.2.8]
124669293: serine/threonine-protein kinase SRK2 [K14498; EC 2.7.11.1]
124669385: calmodulin-1 [K02183]
124669499: ethylene-response factor C3-like [K14516]
124669593: ethylene-response factor C3-like [K14516]
124670324: nucleoside-diphosphate kinase [K00940; EC 2.7.4.6]
124670467: mitogen-activated protein kinase 1/2 [K20535; EC 2.7.11.24]
124670515: ETHYLENE INSENSITIVE 3-like 5 protein [K14514]
124670524: serine/threonine-protein kinase SRK2 [K14498; EC 2.7.11.1]
124670548: ETHYLENE INSENSITIVE 3-like 5 protein [K14514]
124670790: mitogen-activated protein kinase kinase 4/5 [K13413; EC 2.7.12.2]
124671345: LRR receptor-like serine/threonine-protein kinase FLS2 [K13420; EC 2.7.11.1]
124671548: P-type Cu+ transporter [K17686; EC 7.2.2.8]
124671656: MAP kinase substrate 1 [K20725]
124673244: protein ETHYLENE-INSENSITIVE 3-like 2 [K14514]
124674102: abscisic acid receptor PYR/PYL family [K14496]
124674574: LRR receptor-like serine/threonine-protein kinase FLS2 [K13420; EC 2.7.11.1]
124675586: 1-aminocyclopropane-1-carboxylate synthase-like [K20772; EC 4.4.1.14]
124676390: pathogenesis-related protein 1 [K13449]
124676613: pathogenesis-related protein 1 [K13449]
124676671: pathogenesis-related protein 1 [K13449]
124676674: pathogenesis-related protein 1 [K13449]
124676714: abscisic acid receptor PYR/PYL family [K14496]
124676870: serine/threonine-protein kinase SRK2 [K14498; EC 2.7.11.1]
124676928: serine/threonine-protein kinase OXI1 [K20714; EC 2.7.11.1]
124676969: serine/threonine-protein kinase OXI1 [K20714; EC 2.7.11.1]
124677266: respiratory burst oxidase [K13447; EC 1.6.3.-, 1.11.1.-]
124677421: P-type Cu+ transporter [K17686; EC 7.2.2.8]
124677716: protein ETHYLENE-INSENSITIVE 3-like 2 [K14514]
124677832: pathogenesis-related protein 1 [K13449]
124678699: WRKY transcription factor 22-like [K13425]
124678862: MAP kinase substrate 1 [K20725]
124679219: MAP kinase substrate 1 [K20725]
124679492: ethylene receptor [K14509; EC 2.7.13.-]
124680368: protein ETHYLENE-INSENSITIVE 3-like 1a [K14514]
124680747: mitogen-activated protein kinase kinase 3 [K20607; EC 2.7.12.2]
124681944: respiratory burst oxidase [K13447; EC 1.6.3.-, 1.11.1.-]
124681988: probable protein phosphatase 2C 6 [K14497; EC 3.1.3.16]
124682234: calmodulin-1 [K02183]
124682772: pathogenesis-related protein 1 [K13449]
124683089: serine/threonine-protein kinase SRK2 [K14498; EC 2.7.11.1]
124683166: mitogen-activated protein kinase 6 [K14512; EC 2.7.11.24]
124683592: abscisic acid receptor PYR/PYL family [K14496]
124683688: abscisic acid receptor PYR/PYL family [K14496]
124684084: mitogen-activated protein kinase 1/2 [K20535; EC 2.7.11.24]
124684194: mitogen-activated protein kinase 1/2 [K20535; EC 2.7.11.24]
124684863: mitogen-activated protein kinase kinase 2 [K20603; EC 2.7.12.2]
124685000: LRR receptor-like serine/threonine-protein kinase ERECTA [K20718; EC 2.7.11.1]
124685053: mitogen-activated protein kinase kinase 2 [K20603; EC 2.7.12.2]
124685069: mitogen-activated protein kinase 6 [K14512; EC 2.7.11.24]
124685076: mitogen-activated protein kinase 6 [K14512; EC 2.7.11.24]
124686010: probable protein phosphatase 2C 37 [K14497; EC 3.1.3.16]
124686389: probable protein phosphatase 2C 37 [K14497; EC 3.1.3.16]
124686508: ETHYLENE INSENSITIVE 3-like 3 protein [K14514]
124686885: abscisic acid receptor PYR/PYL family [K14496]
124687031: WRKY transcription factor 22-like [K13425]
124687090: probable protein phosphatase 2C 8 [K14497; EC 3.1.3.16]
124687212: serine/threonine-protein kinase CTR1 [K14510; EC 2.7.11.1]
124687239: MAP kinase substrate 1 [K20725]
124687346: mitogen-activated protein kinase 4 [K20600; EC 2.7.11.24]
124688193: ethylene receptor [K14509; EC 2.7.13.-]
124688479: ethylene receptor [K14509; EC 2.7.13.-]
124688547: ethylene receptor [K14509; EC 2.7.13.-]
124688585: LRR receptor-like serine/threonine-protein kinase ERECTA [K20718; EC 2.7.11.1]
124688636: mitogen-activated protein kinase kinase 4/5 [K13413; EC 2.7.12.2]
124688844: pathogenesis-related protein 1 [K13449]
124688846: pathogenesis-related protein 1 [K13449]
124688848: pathogenesis-related protein 1 [K13449]
124688849: pathogenesis-related protein 1 [K13449]
124688850: pathogenesis-related protein 1 [K13449]
124689486: EIN3-binding F-box protein 1-like [K14515]
124690005: transcription factor SPEECHLESS-like [K20558]
124690009: transcription factor SPEECHLESS-like [K20558]
124690110: ethylene receptor [K14509; EC 2.7.13.-]
124690436: ETHYLENE INSENSITIVE 3-like 5 protein [K14514]
124690452: ETHYLENE INSENSITIVE 3-like 5 protein [K14514]
124690454: ETHYLENE INSENSITIVE 3-like 5 protein [K14514]
124690846: LRR receptor-like serine/threonine-protein kinase ERECTA [K20718; EC 2.7.11.1]
124691076: ethylene receptor [K14509; EC 2.7.13.-]
124691306: mitogen-activated protein kinase 1/2 [K20535; EC 2.7.11.24]
124691473: catalase [K03781; EC 1.11.1.6]
124691596: catalase [K03781; EC 1.11.1.6]
124691773: P-type Cu+ transporter [K17686; EC 7.2.2.8]
124691955: EIN3-binding F-box protein 1-like [K14515]
124691994: P-type Cu+ transporter [K17686; EC 7.2.2.8]
124692196: abscisic acid receptor PYR/PYL family [K14496]
124692360: serine/threonine-protein kinase SRK2 [K14498; EC 2.7.11.1]
124692371: serine/threonine-protein kinase SRK2 [K14498; EC 2.7.11.1]
124692435: mitogen-activated protein kinase kinase kinase YODA [K20717; EC 2.7.11.25]
124693320: mitogen-activated protein kinase kinase 4/5 [K13413; EC 2.7.12.2]
124693327: mitogen-activated protein kinase kinase kinase YODA [K20717; EC 2.7.11.25]
124693382: ETHYLENE INSENSITIVE 3-like 3 protein [K14514]
124695255: probable protein phosphatase 2C 37 [K14497; EC 3.1.3.16]
124695670: EIN3-binding F-box protein 1-like [K14515]
124695679: probable protein phosphatase 2C 37 [K14497; EC 3.1.3.16]
124696330: mitogen-activated protein kinase kinase 9 [K20604; EC 2.7.12.2]
124696791: mitogen-activated protein kinase kinase 9 [K20604; EC 2.7.12.2]
124696985: mitogen-activated protein kinase kinase 9 [K20604; EC 2.7.12.2]
124697190: mitogen-activated protein kinase kinase kinase 1 [K13414; EC 2.7.11.25]
124697236: mitogen-activated protein kinase kinase 9 [K20604; EC 2.7.12.2]
124697237: mitogen-activated protein kinase kinase 9 [K20604; EC 2.7.12.2]
124697396: mitogen-activated protein kinase 1/2 [K20535; EC 2.7.11.24]
124697770: ethylene-response factor C3-like [K14516]
124697967: mitogen-activated protein kinase 1/2 [K20535; EC 2.7.11.24]
124698021: abscisic acid receptor PYR/PYL family [K14496]
124698128: abscisic acid receptor PYR/PYL family [K14496]
124698457: probable protein phosphatase 2C 37 [K14497; EC 3.1.3.16]
124699743: probable protein phosphatase 2C 8 [K14497; EC 3.1.3.16]
124700245: P-type Cu+ transporter [K17686; EC 7.2.2.8]
124700846: transmembrane protein 222 [K20726]
124700915: ethylene-response factor C3-like [K14516]
124701088: mitogen-activated protein kinase 1/2 [K20535; EC 2.7.11.24]
124701312: catalase [K03781; EC 1.11.1.6]
124701321: catalase [K03781; EC 1.11.1.6]
124701732: P-type Cu+ transporter [K17686; EC 7.2.2.8]
124701936: mitogen-activated protein kinase kinase kinase 1 [K13414; EC 2.7.11.25]
124701994: mitogen-activated protein kinase kinase kinase 1 [K13414; EC 2.7.11.25]
124702036: probable protein phosphatase 2C 30 [K14497; EC 3.1.3.16]
124702128: catalase [K03781; EC 1.11.1.6]
124702142: catalase [K03781; EC 1.11.1.6]
124702276: mitogen-activated protein kinase 3 [K20536; EC 2.7.11.24]
124702563: serine/threonine-protein kinase SRK2 [K14498; EC 2.7.11.1]
124702613: serine/threonine-protein kinase SRK2 [K14498; EC 2.7.11.1]
124702849: respiratory burst oxidase [K13447; EC 1.6.3.-, 1.11.1.-]
124703144: calmodulin-1 [K02183]
124703237: neo-calmodulin-like [K02183]
124703274: LRR receptor-like serine/threonine-protein kinase ERECTA [K20718; EC 2.7.11.1]
124703349: transcription factor VIP1-like [K20557]
124703430: serine/threonine-protein kinase SRK2 [K14498; EC 2.7.11.1]
124703694: serine/threonine-protein kinase SRK2 [K14498; EC 2.7.11.1]
124703974: ethylene receptor [K14509; EC 2.7.13.-]
124704017: mitogen-activated protein kinase kinase kinase 1 [K13414; EC 2.7.11.25]
124704032: ethylene receptor [K14509; EC 2.7.13.-]
124704287: calmodulin-like protein 4 [K02183]
124704335: calmodulin-like protein 4 [K02183]
124704359: serine/threonine-protein kinase SRK2 [K14498; EC 2.7.11.1]
124704384: serine/threonine-protein kinase SRK2 [K14498; EC 2.7.11.1]
124704542: 5'-3' exoribonuclease 4 [K20553; EC 3.1.13.-]
124705440: pathogenesis-related protein 1 [K13449]
124705560: pathogenesis-related protein 1 [K13449]
124705610: ethylene-response factor C3-like [K14516]
124705630: pathogenesis-related protein 1 [K13449]
124705682: pathogenesis-related protein 1 [K13449]
124705806: pathogenesis-related protein 1 [K13449]
124705808: pathogenesis-related protein 1 [K13449]
124705838: pathogenesis-related protein 1 [K13449]
124705899: pathogenesis-related protein 1 [K13449]
124705915: pathogenesis-related protein 1 [K13449]
124706137: pathogenesis-related protein 1 [K13449]
124706279: serine/threonine-protein kinase SRK2 [K14498; EC 2.7.11.1]
124706335: transcription factor MYC2-like [K13422]
124706340: transcription factor MYC2-like [K13422]
124706456: pathogenesis-related protein 1 [K13449]
124706457: pathogenesis-related protein 1 [K13449]
124706579: basic endochitinase B [K20547; EC 3.2.1.14]
124706580: basic endochitinase B [K20547; EC 3.2.1.14]
124706609: basic endochitinase B [K20547; EC 3.2.1.14]
124706610: basic endochitinase B [K20547; EC 3.2.1.14]
124706683: WRKY transcription factor 22-like [K13425]
124706782: LRR receptor-like serine/threonine-protein kinase ERECTA [K20718; EC 2.7.11.1]
124706807: pathogenesis-related protein 1 [K13449]
124706808: pathogenesis-related protein 1 [K13449]
124706851: respiratory burst oxidase [K13447; EC 1.6.3.-, 1.11.1.-]
124706907: protein phosphatase 2C 53-like [K14497; EC 3.1.3.16]
124706909: protein phosphatase 2C 53-like [K14497; EC 3.1.3.16]
124706978: pathogenesis-related protein 1 [K13449]
124707140: pathogenesis-related protein 1 [K13449]
124707232: protein phosphatase 2C 50-like [K14497; EC 3.1.3.16]
124707456: serine/threonine-protein kinase SRK2 [K14498; EC 2.7.11.1]
124707459: abscisic acid receptor PYR/PYL family [K14496]
124707671: WRKY transcription factor WRKY24-like [K13424]
124707713: probable calcium-binding protein CML9 [K02183]
124707714: calmodulin-2 [K02183]
124707716: calmodulin-2 [K02183]
124707912: ethylene receptor [K14509; EC 2.7.13.-]
124708579: abscisic acid receptor PYR/PYL family [K14496]
124708705: mitogen-activated protein kinase kinase kinase YODA [K20717; EC 2.7.11.25]
124708736: basic endochitinase B [K20547; EC 3.2.1.14]
124708737: basic endochitinase B [K20547; EC 3.2.1.14]
124708896: nucleoside-diphosphate kinase [K00940; EC 2.7.4.6]
